abscisic acid biosynthesis

Organism: Solanum tuberosum
Source: PotatoCyc table of 20230103 (computationally predicted pathway/genome database)

Identifier: PWY-695
Synonyms: ABA synthesis
Pathway class: Abscisic Acid Biosynthesis
Linked pathways: 2-cis-abscisate -> abscisic acid degradation to phaseic acid -> abscisic acid degradation by glucosylation
Expected taxonomic range: Embryophyta
Evidence in the reference record: experimental
References: PMID 15862093, 12692318

Summary (from the reference record of this pathway):
Abscisic acid was initially thought to induce abscission of leaves. Now, however, abscission is known to be regulated by ethylene. Accumulation of ABA during seed development has been associated with maturation of the seed, development of desiccation tolerance and suppression of vivipary. Rapid increases of ABA has also been linked to water stress-induced closure of stomata. (Buchanan et al, Biochemistry and Molecular Biology of Plants).

Reactions in order:
1. violaxanthin => trans-neoxanthin (EC 5.3.99.9; RXN1F-155)
   enzyme: neoxanthin synthase, encoded by NYS, Soltu.DM.02G007060, Soltu.DM.02G025940, Soltu.DM.03G004500, Soltu.DM.03G004570, Soltu.DM.06G029640
2. trans-neoxanthin => 9'-cis-neoxanthin (EC 5.2.1; RXN-8074)
   no enzyme is linked to this step in the database
3. 9'-cis-neoxanthin + dioxygen => 2-cis,4-trans-xanthoxin + (3S,5R,6R)-3,5-dihydroxy-6,7-didehydro-5,6-dihydro-12'-apo-β-caroten-12'-al (EC 1.13.11.51; RXN-698)
   enzyme: 9-cis-epoxycarotenoid dioxygenase, encoded by Soltu.DM.05G023590, Soltu.DM.07G022620, Soltu.DM.08G003330, Soltu.DM.08G003340, Soltu.DM.08G003350, Soltu.DM.08G006990, Soltu.DM.08G015110, Soltu.DM.08G015120, Soltu.DM.08G015130, Soltu.DM.08G020360, Soltu.DM.08G020370, Soltu.DM.11G023860
4. 2-cis,4-trans-xanthoxin + NAD+ => (+)-cis-abscisic aldehyde + NADH + H+ (EC 1.1.1.288; 1.1.1.288-RXN)
   enzyme: xanthoxin dehydrogenase, encoded by Soltu.DM.04G027700, Soltu.DM.04G027720, Soltu.DM.10G022410, Soltu.DM.11G011360
5. (+)-cis-abscisic aldehyde + H2O + dioxygen => H+ + 2-cis-abscisate + hydrogen peroxide (EC 1.2.3.14; 1.2.3.14-RXN)
   no enzyme is linked to this step in the database

Genes (22): NYS, Soltu.DM.02G007060, Soltu.DM.02G025940, Soltu.DM.03G004500, Soltu.DM.03G004570, Soltu.DM.06G029640, Soltu.DM.05G023590, Soltu.DM.07G022620, Soltu.DM.08G003330, Soltu.DM.08G003340, Soltu.DM.08G003350, Soltu.DM.08G006990, Soltu.DM.08G015110, Soltu.DM.08G015120, Soltu.DM.08G015130, Soltu.DM.08G020360, Soltu.DM.08G020370, Soltu.DM.11G023860, Soltu.DM.04G027700, Soltu.DM.04G027720, Soltu.DM.10G022410, Soltu.DM.11G011360
